MapMan bin: Enzyme classification > EC_3 hydrolases > EC_3.6 hydrolase acting on acid anhydride
Species: Lactuca sativa
Database: MapMan bin assignment (PLAZA 5.0)
Identifier: 50.3.6
Parent bin: Enzyme classification > EC_3 hydrolases

Genes assigned to this bin (24):
Lsat_1_v5_gn_0_4860, Lsat_1_v5_gn_1_8900, Lsat_1_v5_gn_2_103060, Lsat_1_v5_gn_2_49221, Lsat_1_v5_gn_2_62881, Lsat_1_v5_gn_2_99761, Lsat_1_v5_gn_3_133581, Lsat_1_v5_gn_3_45381, Lsat_1_v5_gn_4_75681, Lsat_1_v5_gn_4_79260, Lsat_1_v5_gn_5_21660, Lsat_1_v5_gn_6_25081, Lsat_1_v5_gn_6_38361, Lsat_1_v5_gn_7_28260, Lsat_1_v5_gn_7_42401, Lsat_1_v5_gn_8_12920, Lsat_1_v5_gn_8_58900, Lsat_1_v5_gn_8_98760, Lsat_1_v5_gn_9_15480, Lsat_1_v5_gn_9_16160, Lsat_1_v5_gn_9_17941, Lsat_1_v5_gn_9_31660, Lsat_1_v5_gn_9_60901, Lsat_1_v5_gn_9_61240
